Organism: Marchantia polymorpha
Source: MpolymorphaCyc enzyme list, placed on PMN pathways by enzyme name (computationally predicted pathway/genome database)

Reactions in order:
1. 3 H+ + (E)-4-coumaroyl-CoA + 3 malonyl-CoA => naringenin chalcone + 3 CO2 + 4 coenzyme A (EC 2.3.1.74)
   enzyme: naringenin-chalcone synthase, encoded by Mapoly0021s0159, Mapoly0040s0121, Mapoly0087s0058, Mapoly0090s0024, Mapoly0072s0061
2. naringenin chalcone => (2S)-naringenin (EC 5.5.1.6)
   enzyme: Chalcone isomerase, encoded by Mapoly0167s0012, Mapoly0044s0117, Mapoly0058s0114, Mapoly0077s0003, Mapoly0175s0004
3. (2S)-naringenin + dioxygen + NADPH => (2S)-eriodictyol + NADP+ + H2O (EC 1.14.14.82)
   enzyme: flavonoid 3'-monooxygenase, encoded by Mapoly0067s0051, Mapoly0249s0001, Mapoly0094s0036, Mapoly0004s0227, Mapoly0001s0289, Mapoly0004s0177, Mapoly0001s0071, Mapoly0022s0193, Mapoly0022s0191, Mapoly0007s0252, Mapoly0031s0060, Mapoly1191s0001, Mapoly0086s0077, Mapoly0142s0024, Mapoly0093s0001, Mapoly0146s0006, Mapoly0060s0089
4. (2S)-eriodictyol + dioxygen + 2-oxoglutarate => (+)-taxifolin + CO2 + succinate (EC 1.14.11.9)
   no enzyme is linked to this step in the database
5. (+)-taxifolin + 2-oxoglutarate + dioxygen => quercetin + succinate + CO2 + H2O (EC 1.14.20.6)
   enzyme: Flavonol synthase, encoded by Mapoly0078s0051, Mapoly0051s0074, Mapoly0049s0064, Mapoly0037s0086, Mapoly0060s0016, Mapoly0037s0090, Mapoly0016s0187, Mapoly0025s0107
6. H+ + (2S)-eriodictyol + NADPH + dioxygen => (2S)-dihydrotricetin + NADP+ + H2O (EC 1.14.13.88)
   no enzyme is linked to this step in the database
   follows step 3
7. (2S)-eriodictyol + 2-oxoglutarate + dioxygen => luteolin + succinate + CO2 + H2O (EC 1.14.11.22)
   no enzyme is linked to this step in the database
   follows step 3
8. (2S)-naringenin + 2-oxoglutarate + dioxygen => (+)-dihydrokaempferol + succinate + CO2 (EC 1.14.11.9)
   no enzyme is linked to this step in the database
   follows step 2
9. (+)-dihydrokaempferol + 2-oxoglutarate + dioxygen => kaempferol + succinate + CO2 + H2O + H+ (EC 1.14.11.23)
   enzyme: Flavonol synthase, encoded by Mapoly0078s0051, Mapoly0051s0074, Mapoly0049s0064, Mapoly0037s0086, Mapoly0060s0016, Mapoly0037s0090, Mapoly0016s0187, Mapoly0025s0107
10. (2S)-naringenin + 2-oxoglutarate + dioxygen => apigenin + succinate + CO2 + H2O + H+ (EC 1.14.11.22)
   no enzyme is linked to this step in the database
   follows step 2

Genes (35): Mapoly0021s0159, Mapoly0040s0121, Mapoly0087s0058, Mapoly0090s0024, Mapoly0072s0061, Mapoly0167s0012, Mapoly0044s0117, Mapoly0058s0114, Mapoly0077s0003, Mapoly0175s0004, Mapoly0067s0051, Mapoly0249s0001, Mapoly0094s0036, Mapoly0004s0227, Mapoly0001s0289, Mapoly0004s0177, Mapoly0001s0071, Mapoly0022s0193, Mapoly0022s0191, Mapoly0007s0252, Mapoly0031s0060, Mapoly1191s0001, Mapoly0086s0077, Mapoly0142s0024, Mapoly0093s0001, Mapoly0146s0006, Mapoly0060s0089, Mapoly0078s0051, Mapoly0051s0074, Mapoly0049s0064, Mapoly0037s0086, Mapoly0060s0016, Mapoly0037s0090, Mapoly0016s0187, Mapoly0025s0107

The pathway described above is: flavonoid biosynthesis (in equisetum)

Identifier: PWY-6787
Pathway class: Flavonoid Biosynthesis
Evidence in the reference record: computational

Summary (from the reference record of this pathway):
Flavonoids are secondary metabolites formed from phenylpropanoid and fatty acid derivatives and have important functions, acting as UV-B protectors [PMID 11724379], attractors of pollinators and seed dispersers, insect feeding attractors, anti-feedants, signal molecules in legume-rhizobium bacteria interactions [PMID 3738520], and fungicides. Flavonoids have also received a lot of attention due to their effect of human health. In some plant species, flavonoids are required for fertility, but this is not the case in Arabidopsis [PMID 8672888]. Biosynthesis is thought to occur in the cytoplasm through enzymes that are associated with the endoplasmatic reticulum membranes [PMID 3321063] where the enzymes form a large, macromolecular complex [PMID 10536025]. The structure of the major flavonoids in Arabidopsis have recently been described [PMID 10514319]. Under greenhouse conditions, only kaempferol glycosides accumulate in Arabidopsis. With higher UV exposure, quercetin metabolites can be detected as well [PMID 10514319]. Most flavonoids accumulate in the vacuole, the cuticular wax and in the cell wall [PMID 10975502]. Flavonoids are secondary metabolites formed from phenylpropanoid and fatty acid derivatives and have important functions, acting as UV-B protectors [PMID 11724379], attractors of pollinators and seed dispersers, insect feeding attractors, anti-feedants, signal molecules in legume-rhizobium bacteria interactions [PMID 3738520], and fungicides. Flavonoids have also received a lot of attention due to their effect of human health. In some plant species, flavonoids are required for fertility, but this is not the case in Arabidopsis [PMID 8672888]. Biosynthesis is thought to occur in the cytoplasm through enzymes that are associated with the endoplasmic reticulum membranes [PMID 3321063] where the enzymes form a large, macromolecular complex [PMID 10536025]. The structure of the major flavonoids in Arabidopsis have recently been described [PMID 10514319]. Under greenhouse conditions, only kaempferol glycosides accumulate in Arabidopsis. With higher UV exposure, quercetin metabolites can be detected as well [PMID 10514319]. Most flavonoids accumulate in the vacuole, the cuticular wax and in the cell wall [PMID 10975502]. Flavonoids constitute a relatively diverse family of aromatic molecules that are derived from Phenylalanine and malonyl-coenzyme A (CoA; via the fatty acidic pathway). [PMID 11402179] There are six major subgroups found in most higher plants: the chalcones, flavones, flavonols, flavandiols, anthocyanins, and condensed tannins (proanthocyanidins); a seventh group, the aurones, are not ubiquitos. Isoflavonoids are found mostly in legumes but also in a small number of non-legume plants and another specialized form of flavonoids, the phlobaphenes (monomers: 3-deoxyanthocyanins), have been detected in only a few species so far. Stilbenes, closely related to flavonoids, are synthesized by yet another group of unrelated species. About this pathway Equisetum arvense L (horsetail) grows in moist areas of temperate regions. The shoot has high levels of silicate and has been traditionally used as a cleansing agent. It is also used for a wide range of medicinal uses as it has a number of secondary metabolites that are bioactive agents[PMID 21301385]. The infertile shoots posses high levels of flavonoids, caffeic esters and complex glucosides. The fertile portion or the sporophyte lacks flavonoids. The equisetum flavonoids were shown to have antioxidant, germination-inhibitory and hepatoprotective effects [PMID 20170379], [PMID 20011829]. The protoflavones; protoapigenin and protogenkwaninare are promising anticarcinogenic agents. This pathway shows the flavonoid biosynthesis in infertile shoots of horsetail. 2-oxoglutarate-dependent dioxygenases convert flavonones, like NAR or eriodictyol, to flavones, dihydroflavonols and flavonols. The expression of flavone synthase I was demonstrated for the first time to occur in a plant taxon outside of Apiaceae [PMID 21353683].
